Clusters of the STRING functional association network
Organism: Panicum hallii var. hallii

Mixed, incl. Protein of unknown function DUF868, plant, and Protodermal factor 1: GQ55_9G492900, GQ55_9G491100, GQ55_8G030300, GQ55_7G322200, GQ55_6G239000, GQ55_6G234400, GQ55_5G117300, GQ55_5G516000, GQ55_5G516800, GQ55_4G114500, GQ55_3G028200, GQ55_3G463100, GQ55_1G060000
Mixed, incl. Protein of unknown function DUF868, plant, and Protodermal factor 1: GQ55_9G492900, GQ55_8G030300, GQ55_7G322200, GQ55_6G239000, GQ55_4G114500, GQ55_3G028200, GQ55_3G463100, GQ55_1G060000
Mixed, incl. BURP domain-containing protein, and Protein LAX PANICLE 2-like: GQ55_8G084100, GQ55_8G183300, GQ55_7G129600, GQ55_6G002700, GQ55_5G031300, GQ55_5G535400, GQ55_4G240900, GQ55_3G464000, GQ55_1G043100, GQ55_1G439200
Mixed, incl. Protein LAX PANICLE 2-like, and Exine: GQ55_8G084100, GQ55_7G129600, GQ55_5G031300, GQ55_3G464000, GQ55_1G043100
Mixed, incl. Allene oxide cyclase/Dirigent protein, and DESIGUAL/Modifying wall lignin-1/2: GQ55_9G039000, GQ55_9G305100, GQ55_8G166100, GQ55_7G194100, GQ55_5G024500, GQ55_5G024600, GQ55_5G024400, GQ55_4G055000, GQ55_4G329100, GQ55_3G257600, GQ55_3G257800, GQ55_2G004700, GQ55_2G004900, GQ55_2G088200, GQ55_2G243900, GQ55_1G114100, GQ55_1G333700, GQ55_1G394600
Mixed, incl. Allene oxide cyclase/Dirigent protein, and DESIGUAL/Modifying wall lignin-1/2: GQ55_9G305100, GQ55_8G166100, GQ55_7G194100, GQ55_5G024500, GQ55_5G024600, GQ55_4G055000, GQ55_4G329100, GQ55_3G257600, GQ55_3G257800, GQ55_2G004700, GQ55_2G004900, GQ55_2G088200, GQ55_2G243900
Mixed, incl. Response to ozone, and Domain of unknown function DUF630: GQ55_8G166100, GQ55_5G024500, GQ55_4G055000, GQ55_2G004900, GQ55_2G088200, GQ55_2G243900
Mixed, incl. Xylanase inhibitor I-like, and Epidermal patterning factor proteins: GQ55_9G039000, GQ55_5G024400, GQ55_1G114100, GQ55_1G333700, GQ55_1G394600
Mixed, incl. Polyketide cyclase/dehydrase, and mTERF: GQ55_9G508000, GQ55_9G562600, GQ55_9G574400, GQ55_8G235900, GQ55_7G227200, GQ55_5G081100, GQ55_5G175400, GQ55_4G274900, GQ55_3G079100, GQ55_3G141800, GQ55_2G309400, GQ55_2G455500
Mixed, incl. Wound-induced protein WI12, and AIR12, DOMON domain: GQ55_9G508000, GQ55_9G574400, GQ55_7G227200, GQ55_5G081100, GQ55_3G079100, GQ55_3G141800, GQ55_2G309400
Mixed, incl. Ovate protein family, and Protein of unknown function DUF868, plant: GQ55_9G005400, GQ55_9G579000, GQ55_9G581500, GQ55_9G614000, GQ55_9G633100, GQ55_9G635200, GQ55_8G031900, GQ55_7G016300, GQ55_7G118100, GQ55_7G133700, GQ55_7G309000, GQ55_6G008300, GQ55_6G204600, GQ55_6G258300, GQ55_5G080600, GQ55_5G081000, GQ55_5G081200, GQ55_5G139400, GQ55_5G528500, GQ55_4G103100, GQ55_4G316500, GQ55_3G034600, GQ55_3G073000, GQ55_3G251800, GQ55_3G403700, GQ55_2G006600, GQ55_2G256300, GQ55_2G264800, GQ55_2G284200, GQ55_2G308300, GQ55_2G391900, GQ55_2G436100, GQ55_2G477900, GQ55_1G003900, GQ55_1G042000, GQ55_1G054000, GQ55_1G244000, GQ55_1G251500, GQ55_1G299400, GQ55_1G318500, GQ55_1G340100, GQ55_1G353400
Mixed, incl. Ovate protein family, and Protein of unknown function DUF868, plant: GQ55_9G005400, GQ55_9G579000, GQ55_9G581500, GQ55_9G633100, GQ55_9G635200, GQ55_7G016300, GQ55_7G118100, GQ55_7G133700, GQ55_6G008300, GQ55_6G204600, GQ55_6G258300, GQ55_5G080600, GQ55_5G081000, GQ55_5G081200, GQ55_5G528500, GQ55_4G316500, GQ55_3G034600, GQ55_3G073000, GQ55_3G251800, GQ55_3G403700, GQ55_2G006600, GQ55_2G256300, GQ55_2G264800, GQ55_2G284200, GQ55_2G391900, GQ55_2G436100, GQ55_1G003900, GQ55_1G042000, GQ55_1G244000, GQ55_1G251500, GQ55_1G318500, GQ55_1G340100, GQ55_1G353400
Mixed, incl. Ovate protein family, and Protein of unknown function DUF868, plant: GQ55_9G005400, GQ55_9G581500, GQ55_9G633100, GQ55_9G635200, GQ55_7G118100, GQ55_7G133700, GQ55_6G008300, GQ55_6G204600, GQ55_6G258300, GQ55_5G081000, GQ55_5G081200, GQ55_5G528500, GQ55_4G316500, GQ55_3G034600, GQ55_3G251800, GQ55_2G006600, GQ55_2G256300, GQ55_2G436100, GQ55_1G003900, GQ55_1G251500, GQ55_1G318500, GQ55_1G340100
Mixed, incl. Protein of unknown function DUF868, plant, and Ovate protein family: GQ55_9G581500, GQ55_9G635200, GQ55_6G258300, GQ55_5G081000, GQ55_5G081200, GQ55_5G528500, GQ55_4G316500, GQ55_3G034600, GQ55_3G251800, GQ55_2G256300, GQ55_2G436100, GQ55_1G251500, GQ55_1G318500
Mixed, incl. Protein of unknown function DUF868, plant, and SRC2/BAP, C2 domain: GQ55_9G581500, GQ55_6G258300, GQ55_4G316500, GQ55_3G034600, GQ55_2G436100, GQ55_1G318500
Mixed, incl. Nuclear matrix, and Tapetum determinant 1: GQ55_9G005400, GQ55_7G118100, GQ55_6G204600, GQ55_2G006600, GQ55_1G340100
Mixed, incl. FCS-Like Zinc finger 17/18, and AIR12, DOMON domain: GQ55_9G579000, GQ55_7G016300, GQ55_5G080600, GQ55_3G073000, GQ55_2G264800, GQ55_1G244000
Mixed, incl. FCS-Like Zinc finger 12/13/14, and Transcription factor bHLH92/bHLH041-like: GQ55_9G614000, GQ55_8G031900, GQ55_5G139400, GQ55_4G103100, GQ55_2G308300, GQ55_1G054000
Jacalin-like lectin domain, plant, and Putative transcription factor GTE, bromodomain: GQ55_7G020300, GQ55_3G064200, GQ55_3G064100, GQ55_2G065800, GQ55_1G288700
Mostly uncharacterized, incl. Protein of unknown function DUF3537, and Protein BREVIS RADIX-like: GQ55_9G006600, GQ55_9G071200, GQ55_8G012100, GQ55_7G135400, GQ55_6G259800, GQ55_5G222300, GQ55_4G076100, GQ55_3G121300, GQ55_3G138400, GQ55_2G418700, GQ55_1G400200
Mixed, incl. Protein of unknown function DUF3537, and Protein BREVIS RADIX-like: GQ55_9G006600, GQ55_7G135400, GQ55_4G076100, GQ55_3G138400, GQ55_2G418700, GQ55_1G400200
Mostly uncharacterized, incl. Protein NLP, PB1 domain, and Transcription factor SAC51-like: GQ55_9G405000, GQ55_9G428500, GQ55_9G567800, GQ55_9G627100, GQ55_8G246800, GQ55_7G130700, GQ55_6G024500, GQ55_6G282900, GQ55_5G111200, GQ55_5G427500, GQ55_4G196500, GQ55_4G284100, GQ55_3G029000, GQ55_3G038200, GQ55_3G135100, GQ55_3G162600, GQ55_3G212700, GQ55_3G222000, GQ55_3G230000, GQ55_3G417200, GQ55_2G346100, GQ55_2G357800, GQ55_1G004100, GQ55_1G031400, GQ55_1G088500, GQ55_1G161000, GQ55_1G162100, GQ55_1G322800, GQ55_1G372000
Mixed, incl. Transcription factor SAC51-like, and Protein NLP, PB1 domain: GQ55_9G405000, GQ55_9G567800, GQ55_9G627100, GQ55_8G246800, GQ55_6G024500, GQ55_5G111200, GQ55_3G135100, GQ55_3G230000, GQ55_2G357800, GQ55_1G161000, GQ55_1G162100, GQ55_1G322800
Mixed, incl. WPP domain-associated protein, and Transcription factor SAC51-like: GQ55_9G567800, GQ55_6G024500, GQ55_5G111200, GQ55_3G230000, GQ55_1G162100
Mixed, incl. Root cap, and NEMP family: GQ55_9G428500, GQ55_7G130700, GQ55_6G282900, GQ55_5G427500, GQ55_4G196500, GQ55_4G284100, GQ55_3G029000, GQ55_3G212700, GQ55_3G417200, GQ55_2G346100, GQ55_1G004100, GQ55_1G031400, GQ55_1G088500, GQ55_1G372000
Mixed, incl. NEMP family, and Regulation of glucose mediated signaling pathway: GQ55_9G428500, GQ55_7G130700, GQ55_4G284100, GQ55_3G212700, GQ55_3G417200, GQ55_1G004100
Mixed, incl. Mitochondrial termination factor repeats, and Protein BREVIS RADIX-like: GQ55_9G194300, GQ55_8G077700, GQ55_4G258700, GQ55_4G272300, GQ55_4G274300, GQ55_3G244300, GQ55_3G252700, GQ55_2G140100, GQ55_1G354200, GQ55_1G389600
Mixed, incl. Protein BREVIS RADIX-like, and Mitochondrial termination factor repeats: GQ55_8G077700, GQ55_4G258700, GQ55_3G244300, GQ55_2G140100, GQ55_1G354200
Mitochondrial termination factor repeats, and E3 ubiquitin-protein ligase PUB22/23/24-like: GQ55_9G194300, GQ55_4G272300, GQ55_4G274300, GQ55_3G252700, GQ55_1G389600
Mixed, incl. Respiratory burst, and Armadillo/beta-catenin-like repeat: GQ55_9G409200, GQ55_7G106700, GQ55_5G080000, GQ55_5G259200, GQ55_2G338900
Mixed, incl. Transferase family, and Transcription factor bHLH92/bHLH041-like: GQ55_9G090900, GQ55_9G178700, GQ55_9G381400, GQ55_9G405400, GQ55_9G453200, GQ55_9G491000, GQ55_8G040900, GQ55_8G068100, GQ55_7G233200, GQ55_7G331100, GQ55_7G339600, GQ55_6G010200, GQ55_6G263600, GQ55_6G264700, GQ55_6G272400, GQ55_5G072300, GQ55_5G168300, GQ55_5G242800, GQ55_5G243700, GQ55_5G441400, GQ55_5G501000, GQ55_5G507400, GQ55_4G004500, GQ55_4G068000, GQ55_4G095800, GQ55_4G119600, GQ55_4G281400, GQ55_3G037300, GQ55_3G104400, GQ55_3G125500, GQ55_3G130400, GQ55_3G138600, GQ55_3G195500, GQ55_3G281500, GQ55_3G308000, GQ55_2G027300, GQ55_2G088900, GQ55_2G367300, GQ55_2G372600, GQ55_2G478000, GQ55_1G043200, GQ55_1G151800, GQ55_1G253800, GQ55_1G309200, GQ55_1G357400, GQ55_1G395500, GQ55_1G420400, GQ55_1G441400
Mixed, incl. Transferase family, and Phytolongin: GQ55_9G090900, GQ55_9G178700, GQ55_9G381400, GQ55_9G405400, GQ55_9G453200, GQ55_8G040900, GQ55_8G068100, GQ55_7G233200, GQ55_7G331100, GQ55_7G339600, GQ55_6G010200, GQ55_6G263600, GQ55_6G264700, GQ55_6G272400, GQ55_5G072300, GQ55_5G168300, GQ55_5G242800, GQ55_5G243700, GQ55_5G441400, GQ55_5G501000, GQ55_5G507400, GQ55_4G004500, GQ55_4G068000, GQ55_4G095800, GQ55_4G119600, GQ55_4G281400, GQ55_3G104400, GQ55_3G125500, GQ55_3G130400, GQ55_3G195500, GQ55_3G281500, GQ55_3G308000, GQ55_2G088900, GQ55_2G367300, GQ55_2G372600, GQ55_1G043200, GQ55_1G151800, GQ55_1G253800, GQ55_1G309200, GQ55_1G357400, GQ55_1G395500, GQ55_1G420400, GQ55_1G441400
Mixed, incl. Transferase family, and E3 ubiquitin-protein ligase RFI2: GQ55_9G090900, GQ55_9G178700, GQ55_9G381400, GQ55_9G405400, GQ55_9G453200, GQ55_8G040900, GQ55_8G068100, GQ55_7G233200, GQ55_7G331100, GQ55_7G339600, GQ55_6G263600, GQ55_6G264700, GQ55_6G272400, GQ55_5G072300, GQ55_5G168300, GQ55_5G242800, GQ55_5G243700, GQ55_5G441400, GQ55_5G501000, GQ55_5G507400, GQ55_4G004500, GQ55_4G068000, GQ55_4G095800, GQ55_4G119600, GQ55_4G281400, GQ55_3G104400, GQ55_3G125500, GQ55_3G130400, GQ55_3G195500, GQ55_3G281500, GQ55_2G367300, GQ55_2G372600, GQ55_1G043200, GQ55_1G309200, GQ55_1G357400, GQ55_1G395500, GQ55_1G420400, GQ55_1G441400
Mixed, incl. Transferase family, and E3 ubiquitin-protein ligase RFI2: GQ55_9G090900, GQ55_9G178700, GQ55_9G381400, GQ55_9G405400, GQ55_9G453200, GQ55_8G040900, GQ55_8G068100, GQ55_7G233200, GQ55_7G331100, GQ55_6G263600, GQ55_6G264700, GQ55_6G272400, GQ55_5G072300, GQ55_5G168300, GQ55_5G242800, GQ55_5G243700, GQ55_5G441400, GQ55_5G501000, GQ55_5G507400, GQ55_4G004500, GQ55_4G068000, GQ55_4G095800, GQ55_4G119600, GQ55_4G281400, GQ55_3G104400, GQ55_3G130400, GQ55_3G195500, GQ55_2G367300, GQ55_1G043200, GQ55_1G309200, GQ55_1G420400, GQ55_1G441400
Mixed, incl. Transferase family, and ANTH domain: GQ55_9G090900, GQ55_9G178700, GQ55_9G381400, GQ55_9G405400, GQ55_9G453200, GQ55_8G040900, GQ55_8G068100, GQ55_7G233200, GQ55_7G331100, GQ55_6G263600, GQ55_6G264700, GQ55_5G072300, GQ55_5G168300, GQ55_5G243700, GQ55_5G441400, GQ55_5G507400, GQ55_4G004500, GQ55_4G095800, GQ55_4G119600, GQ55_3G104400, GQ55_3G130400, GQ55_3G195500, GQ55_2G367300, GQ55_1G043200, GQ55_1G420400, GQ55_1G441400
Mixed, incl. Transferase family, and Nuclear matrix: GQ55_9G090900, GQ55_9G178700, GQ55_9G381400, GQ55_9G405400, GQ55_9G453200, GQ55_8G040900, GQ55_7G233200, GQ55_6G263600, GQ55_6G264700, GQ55_5G072300, GQ55_5G168300, GQ55_5G507400, GQ55_4G004500, GQ55_4G095800, GQ55_4G119600, GQ55_3G104400, GQ55_3G195500, GQ55_2G367300, GQ55_1G043200, GQ55_1G420400, GQ55_1G441400
Mixed, incl. Nuclear matrix, and Myb family transcription factor MPH1/MOF1: GQ55_9G178700, GQ55_9G381400, GQ55_9G405400, GQ55_9G453200, GQ55_8G040900, GQ55_6G264700, GQ55_5G072300, GQ55_4G119600, GQ55_2G367300, GQ55_1G043200
Mixed, incl. Myb family transcription factor MPH1/MOF1, and Domain in FBox and BRCT domain containing plant proteins: GQ55_9G178700, GQ55_6G264700, GQ55_5G072300, GQ55_4G119600, GQ55_1G043200
Mixed, incl. Transcription factor bHLH92/bHLH041-like, and Long-chain fatty acid biosynthetic process: GQ55_9G090900, GQ55_7G233200, GQ55_6G263600, GQ55_5G168300, GQ55_4G095800, GQ55_1G441400
Mixed, incl. Protein tyrosine/serine/threonine phosphatase activity, and S1/P1 Nuclease: GQ55_9G073800, GQ55_9G187600, GQ55_9G216700, GQ55_9G307000, GQ55_9G446600, GQ55_9G446500, GQ55_9G472400, GQ55_9G517200, GQ55_9G595800, GQ55_8G022200, GQ55_7G147500, GQ55_7G299800, GQ55_7G300000, GQ55_7G311100, GQ55_7G311000, GQ55_7G317000, GQ55_7G342300, GQ55_6G044800, GQ55_6G145300, GQ55_6G228700, GQ55_5G102300, GQ55_5G193200, GQ55_5G457300, GQ55_5G462400, GQ55_5G462300, GQ55_5G508400, GQ55_4G251800, GQ55_4G257800, GQ55_4G258200, GQ55_4G290200, GQ55_3G018800, GQ55_3G020500, GQ55_3G030000, GQ55_3G081800, GQ55_3G123300, GQ55_3G133700, GQ55_3G184300, GQ55_3G208200, GQ55_3G237500, GQ55_3G311700, GQ55_3G392200, GQ55_3G467700, GQ55_2G373000, GQ55_2G381200, GQ55_1G073200, GQ55_1G360600, GQ55_1G367000, GQ55_1G404600, GQ55_1G407100, GQ55_1G449800
